# Terpenoid backbone biosynthesis - Taylorella asinigenitalis MCE3
KEGG pathway tas00900
Organism: Taylorella asinigenitalis MCE3 (Prokaryotes > Bacteria > Betaproteobacteria > Taylorella)
Genes are placed on KEGG's reference pathway by orthology. The organism may not use every step.
Class: Metabolism > Metabolism of terpenoids and polyketides

Terpenoids, also known as isoprenoids, are a large class of natural products consisting of isoprene (C5) units. There are two biosynthetic pathways, the mevalonate pathway and the non-mevalonate pathway or the MEP/DOXP pathway, for the terpenoid building blocks: isopentenyl diphosphate (IPP) and dimethylallyl diphosphate (DMAPP). The action of prenyltransferases then generates higher-order building blocks: geranyl diphosphate (GPP), farsenyl diphosphate (FPP), and geranylgeranyl diphosphate (GGPP), which are the precursors of monoterpenoids (C10), sesquiterpenoids (C15), and diterpenoids (C20), respectively. Condensation of these building blocks gives rise to the precursors of sterols (C30) and carotenoids (C40). The MEP/DOXP pathway is absent in higher animals and fungi, but in green plants the MEP/DOXP and mevalonate pathways co-exist in separate cellular compartments. The MEP/DOXP pathway, operating in the plastids, is responsible for the formation of essential oil monoterpenes and linalyl acetate, some sesquiterpenes, diterpenes, and carotenoids and phytol. The mevalonate pathway, operating in the cytosol, gives rise to triterpenes, sterols, and most sesquiterpenes.

C5 isoprenoid biosynthesis, non-mevalonate pathway (module M00096, partly present)
(1) D-Glyceraldehyde 3-phosphate + Pyruvate <=> 1-Deoxy-D-xylulose 5-phosphate. Pyruvate + D-Glyceraldehyde 3-phosphate <=> 1-Deoxy-D-xylulose 5-phosphate + CO2 (R05636, EC 2.2.1.7). Catalysed by 1-deoxy-D-xylulose-5-phosphate synthase: TASI_1119.
(2) 1-Deoxy-D-xylulose 5-phosphate => 2-C-Methyl-D-erythritol 4-phosphate. 2-C-Methyl-D-erythritol 4-phosphate + NADP+ <=> 1-Deoxy-D-xylulose 5-phosphate + NADPH + H+ (R05688, EC 1.1.1.267). Catalysed by 1-deoxy-D-xylulose-5-phosphate reductoisomerase: TASI_0883.
(3) 2-C-Methyl-D-erythritol 4-phosphate => 4-(Cytidine 5'-diphospho)-2-C-methyl-D-erythritol. 2-C-Methyl-D-erythritol 4-phosphate + CTP <=> 4-(Cytidine 5'-diphospho)-2-C-methyl-D-erythritol + Diphosphate (R05633, EC 2.7.7.60). Catalysed by 2-C-methyl-D-erythritol 4-phosphate cytidylyltransferase: TASI_0499.
(4) 4-(Cytidine 5'-diphospho)-2-C-methyl-D-erythritol => 2-Phospho-4-(cytidine 5'-diphospho)-2-C-methyl-D-erythritol. 4-(Cytidine 5'-diphospho)-2-C-methyl-D-erythritol + ATP <=> 2-Phospho-4-(cytidine 5'-diphospho)-2-C-methyl-D-erythritol + ADP (R05634, EC 2.7.1.148). Catalysed by 4-diphosphocytidyl-2-C-methyl-D-erythritol kinase: TASI_0333.
(5) 2-Phospho-4-(cytidine 5'-diphospho)-2-C-methyl-D-erythritol => 2-C-Methyl-D-erythritol 2,4-cyclodiphosphate. 2-Phospho-4-(cytidine 5'-diphospho)-2-C-methyl-D-erythritol <=> 2-C-Methyl-D-erythritol 2,4-cyclodiphosphate + CMP (R05637, EC 4.6.1.12). Catalysed by 2-C-methyl-D-erythritol 2,4-cyclodiphosphate synthase: TASI_0500.
(6) 2-C-Methyl-D-erythritol 2,4-cyclodiphosphate => 1-Hydroxy-2-methyl-2-butenyl 4-diphosphate. 2-C-Methyl-D-erythritol 2,4-cyclodiphosphate + 2 Reduced ferredoxin <=> 1-Hydroxy-2-methyl-2-butenyl 4-diphosphate + H2O + 2 Oxidized ferredoxin (R08689, EC 1.17.7.1). Catalysed by (E)-4-hydroxy-3-methylbut-2-enyl-diphosphate synthase: TASI_0759. Alternatively: 1-Hydroxy-2-methyl-2-butenyl 4-diphosphate + H2O + Oxidized flavodoxin <=> 2-C-Methyl-D-erythritol 2,4-cyclodiphosphate + Reduced flavodoxin (R10859, EC 1.17.7.3). Catalysed by (E)-4-hydroxy-3-methylbut-2-enyl-diphosphate synthase: TASI_0759.
(7) 1-Hydroxy-2-methyl-2-butenyl 4-diphosphate => Isopentenyl diphosphate. 1-Hydroxy-2-methyl-2-butenyl 4-diphosphate + 2 Reduced ferredoxin + 2 H+ <=> Isopentenyl diphosphate + 2 Oxidized ferredoxin + H2O (R05884, EC 1.17.7.4). Catalysed by 4-hydroxy-3-methylbut-2-en-1-yl diphosphate reductase: TASI_0573.
(8) Isopentenyl diphosphate <=> Dimethylallyl diphosphate. Reaction R01123. No gene is listed for this step.

C10-C20 isoprenoid biosynthesis, bacteria (module M00364, partly present)
(1) Dimethylallyl diphosphate + Isopentenyl diphosphate => Geranyl diphosphate. Dimethylallyl diphosphate + Isopentenyl diphosphate <=> Diphosphate + Geranyl diphosphate (R01658, EC 2.5.1.1). Catalysed by farnesyl diphosphate synthase: TASI_1120.
(2) Geranyl diphosphate + Isopentenyl diphosphate => trans,trans-Farnesyl diphosphate. Geranyl diphosphate + Isopentenyl diphosphate <=> Diphosphate + trans,trans-Farnesyl diphosphate (R02003, EC 2.5.1.10). Catalysed by farnesyl diphosphate synthase: TASI_1120.
(3) trans,trans-Farnesyl diphosphate + Isopentenyl diphosphate => Geranylgeranyl diphosphate. Reaction R02061. No gene is listed for this step.

Further reactions
trans-Anhydromevalonate 5-phosphate => Isopentenyl phosphate. trans-Anhydromevalonate 5-phosphate <=> Isopentenyl phosphate + CO2 (R12895, EC 4.1.1.126). Catalysed by flavin prenyltransferase: TASI_0268.
1-Hydroxy-2-methyl-2-butenyl 4-diphosphate => Dimethylallyl diphosphate. Dimethylallyl diphosphate + 2 Oxidized ferredoxin + H2O <=> 1-Hydroxy-2-methyl-2-butenyl 4-diphosphate + 2 Reduced ferredoxin + 2 H+ (R08210, EC 1.17.7.4). Catalysed by 4-hydroxy-3-methylbut-2-en-1-yl diphosphate reductase: TASI_0573.
trans,trans-Farnesyl diphosphate => di-trans,poly-cis-Undecaprenyl diphosphate. trans,trans-Farnesyl diphosphate + 8 Isopentenyl diphosphate <=> di-trans,poly-cis-Undecaprenyl diphosphate + 8 Diphosphate (R06447, EC 2.5.1.31). Catalysed by undecaprenyl diphosphate synthase: TASI_0885.
trans,trans-Farnesyl diphosphate => all-trans-Octaprenyl diphosphate. trans,trans-Farnesyl diphosphate + 5 Isopentenyl diphosphate <=> all-trans-Octaprenyl diphosphate + 5 Diphosphate (R09248, EC 2.5.1.90). Catalysed by octaprenyl-diphosphate synthase: TASI_0199.

Compounds on the reference map, across all species
Pyruvate; Acetyl-CoA; D-Glyceraldehyde 3-phosphate; Isopentenyl diphosphate; Dimethylallyl diphosphate; Acetoacetyl-CoA; Geranyl diphosphate; Geranylgeranyl diphosphate; (S)-3-Hydroxy-3-methylglutaryl-CoA; (R)-Mevalonate; trans,trans-Farnesyl diphosphate; (R)-5-Phosphomevalonate; (2E,6E)-Farnesol; (R)-5-Diphosphomevalonate; all-trans-Hexaprenyl diphosphate; cis-1,4-Polyisoprene; 2-trans,6-trans-Farnesal; all-trans-Nonaprenyl diphosphate; all-trans-Octaprenyl diphosphate; all-trans-Heptaprenyl diphosphate; Protein C-terminal S-farnesyl-L-cysteine; di-trans,poly-cis-Undecaprenyl diphosphate; Protein C-terminal S-farnesyl-L-cysteine methyl ester; Phytyl diphosphate; ditrans,polycis-Polyprenyl diphosphate; Polyprenol; 2-C-Methyl-D-erythritol 4-phosphate; 4-(Cytidine 5'-diphospho)-2-C-methyl-D-erythritol; 2-Phospho-4-(cytidine 5'-diphospho)-2-C-methyl-D-erythritol; 1-Deoxy-D-xylulose 5-phosphate; 2-C-Methyl-D-erythritol 2,4-cyclodiphosphate; 1-Hydroxy-2-methyl-2-butenyl 4-diphosphate; Isoprene; 2-cis,6-trans-Farnesyl diphosphate; all-trans-Decaprenyl diphosphate; trans,octacis-Decaprenyl diphosphate; Farnesylcysteine; 2-cis,6-cis-Farnesyl diphosphate; tritrans,heptacis-Undecaprenyl diphosphate; trans,polycis-Polyprenyl diphosphate; S-Farnesyl protein; trans,trans-Farnesyl phosphate; Isopentenyl phosphate; (R)-Mevalonate 3-phosphate; (R)-Mevalonate 3,5-bisphosphate; trans-Anhydromevalonate 5-phosphate

Related pathways
Glycolysis / Gluconeogenesis; Ubiquinone and other terpenoid-quinone biosynthesis; Cysteine and methionine metabolism; Carotenoid biosynthesis
